Organism: Hyaloscypha variabilis F. Proteins placed by automatic annotation (unreviewed entries).

Other members. Genes: L207DRAFT_630638 (A0A2J6S0I7)

Pathway: iron-sulfur cluster biosynthesis (cofactor biosynthesis) in Hyaloscypha variabilis F.
